A KEGG organism pathway
Organism: Leucobacter viscericola (Prokaryotes > Bacteria > Actinomycetota > Leucobacter)
The steps and any description are KEGG's general ones. This genome's genes are matched to them by orthology.

[Reactions]
* Rutin => Isoquercitrin. Rutin + H2O <=> Isoquercitrin + beta-L-Rhamnose (R13063, EC 3.2.1.40). Catalysed by alpha-L-rhamnosidase: G7068_04030.
* Naringin => Naringenin 7-O-beta-D-glucoside. Naringin + H2O <=> Naringenin 7-O-beta-D-glucoside + beta-L-Rhamnose (R13064, EC 3.2.1.40). Catalysed by alpha-L-rhamnosidase: G7068_04030.

The pathway described above: Degradation of flavonoids - Leucobacter viscericola
KEGG pathway lvi00946
Class: Metabolism > Biosynthesis of other secondary metabolites
